Organism: Pseudosulfitobacter pseudonitzschiae. Proteins placed by automatic annotation (unreviewed entries).

Member: 3-hydroxyisobutyrate dehydrogenase (EC 1.1.1.31). Genes: SUH3_02470 (A0A073J7T6), mmsB (SULPSESMR1_01125, A0A221JZ90)
  3-hydroxy-2-methylpropanoate + NAD(+) = 2-methyl-3-oxopropanoate + NADH + H(+) [RHEA:17681]

Pathway: L-valine degradation (amino-acid degradation) in Pseudosulfitobacter pseudonitzschiae.
